Menaquinone biosynthesis in Microbacterium aurantiacum

Class: Quinol/quinone metabolism. Proteins placed by automatic annotation (unreviewed entries).

Sub-pathway: menaquinol from 1,4-dihydroxy-2-naphthoate
Step 1 of 2: 1,4-dihydroxy-2-naphthoate polyprenyltransferase (EC 2.5.1.74). Genes: menA (XI38_09935, A0A0M9VKW0)
  an all-trans-polyprenyl diphosphate + 1,4-dihydroxy-2-naphthoate + H(+) = a 2-demethylmenaquinol + CO2 + diphosphate [RHEA:26478]
Step 2 of 2: demethylmenaquinone methyltransferase (EC 2.1.1.163). Genes: menG (XI38_09880, A0A0M9VKW9)
  a 2-demethylmenaquinol + S-adenosyl-L-methionine = a menaquinol + S-adenosyl-L-homocysteine + H(+) [RHEA:42640]

Not placed at a step:
Member: o-succinylbenzoate synthase (EC 4.2.1.113). Genes: menC (XI38_09990, A0A0M8MNR1)
  (1R,6R)-6-hydroxy-2-succinyl-cyclohexa-2,4-diene-1-carboxylate = 2-succinylbenzoate + H2O [RHEA:10196]
Member: 2-succinyl-5-enolpyruvyl-6-hydroxy-3-cyclohexene-1-carboxylic-acid synthase (EC 2.2.1.9). Genes: menD (XI38_09920, A0A0M8MNG4)
  isochorismate + 2-oxoglutarate + H(+) = 5-enolpyruvoyl-6-hydroxy-2-succinyl-cyclohex-3-ene-1-carboxylate + CO2 [RHEA:25593]
Member: 1,4-dihydroxy-2-naphthoyl-CoA synthase (EC 4.1.3.36). Genes: menB (XI38_09945, A0A0M9VKX0)
  2-succinylbenzoyl-CoA + H(+) = 1,4-dihydroxy-2-naphthoyl-CoA + H2O [RHEA:26562]
Other members. Genes: XI38_03670 (A0A0M8MQX4)
